Tricarboxylic acid cycle in Aquimarina algicola

Class: Carbohydrate metabolism. Proteins placed by automatic annotation (unreviewed entries).

Sub-pathway: (S)-malate from fumarate
Step 1 of 1: fumarate hydratase (EC 4.2.1.2). Genes: fumC (FHK87_23650, A0A504J1I5)
  (S)-malate = fumarate + H2O [RHEA:12460]

Sub-pathway: isocitrate from oxaloacetate
Step 1 of 2: citrate synthase (unknown stereospecificity) (EC 2.3.3.16); citrate (Si)-synthase (EC 2.3.3.1). Genes: FHK87_25205 (A0A504ISG6)
  oxaloacetate + acetyl-CoA + H2O = citrate + CoA + H(+) [RHEA:16845]
Step 2 of 2: aconitate hydratase (EC 4.2.1.3). Genes: FHK87_15095 (A0A504JG28)
  citrate = D-threo-isocitrate [RHEA:10336]

Sub-pathway: succinate from succinyl-CoA (ligase route)
Step 1 of 1: succinate--CoA ligase (ADP-forming) (EC 6.2.1.5); succinate--CoA ligase (GDP-forming) (EC 6.2.1.4). Genes: sucC (FHK87_17670, A0A504J1N4), sucD (FHK87_00795, A0A504JM75)
  succinate + ATP + CoA = succinyl-CoA + ADP + phosphate [RHEA:17661]
  GTP + succinate + CoA = succinyl-CoA + GDP + phosphate [RHEA:22120]
